Phospholipid metabolism in Balearica regulorum gibbericeps

Class: Lipid metabolism. Proteins placed by automatic annotation (unreviewed entries).

Member: phosphatidate phosphatase (EC 3.1.3.4); diacylglycerol diphosphate phosphatase (EC 3.6.1.75); 2-lysophosphatidate phosphatase (EC 3.1.3.106). Genes: N312_12090 (A0A087VBF2)
  a 1,2-diacyl-sn-glycero-3-phosphate + H2O = a 1,2-diacyl-sn-glycerol + phosphate [RHEA:27429]
  a monoacyl-sn-glycero-3-phosphate + H2O = a monoacylglycerol + phosphate [RHEA:46736]
  1,2-dihexadecanoyl-sn-glycero-3-phosphate + H2O = 1,2-dihexadecanoyl-sn-glycerol + phosphate [RHEA:43236]
  N-(9Z-octadecenoyl)-ethanolamine phosphate + H2O = N-(9Z-octadecenoyl) ethanolamine + phosphate [RHEA:62160]
  an N-acylsphing-4-enine 1-phosphate + H2O = an N-acylsphing-4-enine + phosphate [RHEA:33743]
  N-(octanoyl)-sphing-4-enine-1-phosphate + H2O = N-octanoylsphing-4-enine + phosphate [RHEA:62040]
  1,2-di-(9Z-octadecenoyl)-sn-glycero-3-phosphate + H2O = 1,2-di-(9Z-octadecenoyl)-sn-glycerol + phosphate [RHEA:43244]
  (9Z)-octadecenoyl-sn-glycero-3-phosphate + H2O = (9Z-octadecenoyl)-glycerol + phosphate [RHEA:50884]
  sphing-4-enine 1-phosphate + H2O = sphing-4-enine + phosphate [RHEA:27518]
  a 1,2-diacyl-sn-glycerol 3-diphosphate + H2O = a 1,2-diacyl-sn-glycero-3-phosphate + phosphate + H(+) [RHEA:27449]
  1-(9Z-octadecenoyl)-sn-glycero-3-phosphate + H2O = 1-(9Z-octadecenoyl)-sn-glycerol + phosphate [RHEA:39835]
  1-hexadecanoyl-2-(9Z-octadecenoyl)-sn-glycero-3-phosphate + H2O = 1-hexadecanoyl-2-(9Z-octadecenoyl)-sn-glycerol + phosphate [RHEA:41255]
  a 1-acyl-sn-glycero-3-phosphate + H2O = a 1-acyl-sn-glycerol + phosphate [RHEA:33155]
Other members. Genes: N312_12542 (A0A087V7P7), N312_04199 (A0A087VMG9)
